Glutathione biosynthesis in Moraxella porci DSM 25326

Class: Sulfur metabolism. Proteins placed by automatic annotation (unreviewed entries).

Sub-pathway: glutathione from L-cysteine and L-glutamate
Step 1 of 2: glutamate--cysteine ligase (EC 6.3.2.2). Genes: gshA (B0681_08675, A0A1T0CNU0)
  L-cysteine + L-glutamate + ATP = gamma-L-glutamyl-L-cysteine + ADP + phosphate + H(+) [RHEA:13285]
Step 2 of 2: glutathione synthase (EC 6.3.2.3). Genes: gshB (B0681_07105, A0A1T0CQ33)
  gamma-L-glutamyl-L-cysteine + glycine + ATP = glutathione + ADP + phosphate + H(+) [RHEA:13557]
